MapMan bin: Chromatin organisation > chromatin structure > DNA bending
Species: Solanum lycopersicum
Database: MapMan bin assignment (MapMan store resource 539)
Identifier: 12.1.3
Parent bin: Chromatin organisation > chromatin structure
Child terms with annotated genes: Chromatin organisation > chromatin structure > DNA bending > architectural protein (HMG-B) (7)

Chromatin organisation > chromatin structure > DNA bending > architectural protein (HMG-B) (7):
- LOC101247008 (high mobility group B protein 7)
- LOC101247954 (high mobility group B protein 1)
- LOC101249807 (high mobility group B protein 9)
- LOC101251156 (high mobility group B protein 10)
- LOC101257131 (HMG1/2-like protein)
- LOC101262334 (high mobility group B protein 6-like)
- LOC101265586 (high mobility group B protein 15)
